Hopanoid biosynthesis in Actinomadura darangshiensis

Class: Secondary metabolite biosynthesis. Proteins placed by automatic annotation (unreviewed entries).

Other members. Genes: shc (E1293_30690, A0A4R5AT80), shc (E1293_05540, A0A4R5BQC0)
